Organism: Homo sapiens

Predicted complexes listed under this subunit:
1. SEMG1, [this subunit] [hu.MAP]
2. [this subunit], NOSIP [hu.MAP3]
3. ACY1, QNG1, [this subunit] [hu.MAP2]
4. QNG1, [this subunit] [hu.MAP, hu.MAP2]

Subunit: POLL